Glycolysis / Gluconeogenesis - Pan troglodytes (chimpanzee)
KEGG pathway ptr00010
Organism: Pan troglodytes (chimpanzee) (Eukaryotes > Animals > Mammals > Primates)
Genes are placed on KEGG's reference pathway by orthology. The organism may not use every step.
Class: Metabolism > Carbohydrate metabolism

Glycolysis is the process of converting glucose into pyruvate and generating small amounts of ATP (energy) and NADH (reducing power). It is a central pathway that produces important precursor metabolites: six-carbon compounds of glucose-6P and fructose-6P and three-carbon compounds of glycerone-P, glyceraldehyde-3P, glycerate-3P, phosphoenolpyruvate, and pyruvate. Acetyl-CoA, another important precursor metabolite, is produced by oxidative decarboxylation of pyruvate. When the enzyme genes of this pathway are examined in completely sequenced genomes, the reaction steps of three-carbon compounds from glycerone-P to pyruvate form a conserved core module, which is found in almost all organisms and which sometimes contains operon structures in bacterial genomes. Gluconeogenesis is a synthesis pathway of glucose from noncarbohydrate precursors. It is essentially a reversal of glycolysis with minor variations of alternative paths.

Glycolysis (Embden-Meyerhof pathway), glucose => pyruvate (module M00001, complete in this genome)
(1) alpha-D-Glucose => alpha-D-Glucose 6-phosphate. ATP + alpha-D-Glucose <=> ADP + alpha-D-Glucose 6-phosphate (R01786, EC 2.7.1.1, 2.7.1.2). Catalysed by hexokinase: 100614100, HKDC1 (450504), HK1 (450505), HK3 (462298), HK2 (741291); glucokinase: GCK (737923). Alternatively: alpha-D-Glucose + ADP <=> alpha-D-Glucose 6-phosphate + AMP (R09085, EC 2.7.1.147). Catalysed by ADP-dependent glucokinase: ADPGK (748791).
(2) alpha-D-Glucose 6-phosphate <=> D-Fructose 6-phosphate (R13199, EC 5.3.1.9). Catalysed by glucose-6-phosphate isomerase: GPI (100612813).
(3) D-Fructose 6-phosphate => D-Fructose 1,6-bisphosphate. ATP + D-Fructose 6-phosphate <=> ADP + D-Fructose 1,6-bisphosphate (R00756, EC 2.7.1.11). Catalysed by 6-phosphofructokinase 1: PFKP (450266), PFKM (451863), PFKL (458602).
(4) D-Fructose 1,6-bisphosphate <=> Glycerone phosphate + D-Glyceraldehyde 3-phosphate (R01068, EC 4.1.2.13). Catalysed by fructose-bisphosphate aldolase, class I: ALDOA (454362), ALDOB (464623), ALDOC (493951).
(5) Glycerone phosphate <=> D-Glyceraldehyde 3-phosphate. D-Glyceraldehyde 3-phosphate <=> Glycerone phosphate (R01015, EC 5.3.1.1). Catalysed by triosephosphate isomerase (TIM): TPI1 (451799).
(6) D-Glyceraldehyde 3-phosphate <=> 3-Phospho-D-glyceroyl phosphate. D-Glyceraldehyde 3-phosphate + Orthophosphate + NAD+ <=> 3-Phospho-D-glyceroyl phosphate + NADH + H+ (R01061, EC 1.2.1.12). Catalysed by glyceraldehyde 3-phosphate dehydrogenase (phosphorylating): 129136810, GAPDH (451783), 739038; glyceraldehyde-3-phosphate dehydrogenase (phosphorylating), spermatogenic: GAPDHS (455951).
(7) 3-Phospho-D-glyceroyl phosphate <=> 3-Phospho-D-glycerate. ATP + 3-Phospho-D-glycerate <=> ADP + 3-Phospho-D-glyceroyl phosphate (R01512, EC 2.7.2.3). Catalysed by phosphoglycerate kinase: 455744, PGK2 (462757), PGK1 (473678).
(8) 3-Phospho-D-glycerate <=> 2-Phospho-D-glycerate. 2-Phospho-D-glycerate <=> 3-Phospho-D-glycerate (R01518, EC 5.4.2.11). Catalysed by 2,3-bisphosphoglycerate-dependent phosphoglycerate mutase: PGAM1 (450650), PGAM4 (494122), PGAM2 (737767), 742105; bisphosphoglycerate/phosphoglycerate mutase: BPGM (463746).
(9) 2-Phospho-D-glycerate <=> Phosphoenolpyruvate. 2-Phospho-D-glycerate <=> Phosphoenolpyruvate + H2O (R00658, EC 4.2.1.11). Catalysed by enolase 1/2/3: ENO3 (454457), 457842, ENO1 (457913), ENO4 (742215), ENO2 (749504).
(10) Phosphoenolpyruvate => Pyruvate. ATP + Pyruvate <=> ADP + Phosphoenolpyruvate (R00200, EC 2.7.1.40). Catalysed by pyruvate kinase: PKM (748700); pyruvate kinase isozymes R/L: PKLR (469513).

Gluconeogenesis, oxaloacetate => fructose-6P (module M00003, complete in this genome)
(1) Oxaloacetate => Phosphoenolpyruvate. GTP + Oxaloacetate <=> GDP + Phosphoenolpyruvate + CO2 (R00431, EC 4.1.1.32). Catalysed by phosphoenolpyruvate carboxykinase (GTP): PCK2 (452807), PCK1 (458362). Alternatively: ITP + Oxaloacetate <=> IDP + Phosphoenolpyruvate + CO2 (R00726, EC 4.1.1.32). Catalysed by phosphoenolpyruvate carboxykinase (GTP): PCK2, PCK1.
(2) Phosphoenolpyruvate <=> 2-Phospho-D-glycerate. Reaction R00658 (ENO3, 457842, ENO1, ENO4, ENO2), as in step 9 of module M00001.
(3) 2-Phospho-D-glycerate <=> 3-Phospho-D-glycerate. Reaction R01518 (PGAM1, PGAM4, PGAM2, 742105, BPGM), as in step 8 of module M00001.
(4) 3-Phospho-D-glycerate <=> 3-Phospho-D-glyceroyl phosphate. Reaction R01512 (455744, PGK2, PGK1), as in step 7 of module M00001.
(5) 3-Phospho-D-glyceroyl phosphate <=> D-Glyceraldehyde 3-phosphate. Reaction R01061 (129136810, GAPDH, 739038, GAPDHS), as in step 6 of module M00001.
(6) D-Glyceraldehyde 3-phosphate <=> Glycerone phosphate. Reaction R01015 (TPI1), as in step 5 of module M00001.
(7) Glycerone phosphate + D-Glyceraldehyde 3-phosphate <=> D-Fructose 1,6-bisphosphate. Reaction R01068 (ALDOA, ALDOB, ALDOC), as in step 4 of module M00001.
(8) D-Fructose 1,6-bisphosphate => D-Fructose 6-phosphate. D-Fructose 1,6-bisphosphate + H2O <=> D-Fructose 6-phosphate + Orthophosphate (R00762, EC 3.1.3.11). Catalysed by fructose-1,6-bisphosphatase I: FBP1 (465260), FBP2 (465261).

Pyruvate oxidation, pyruvate => acetyl-CoA (module M00307, complete in this genome)
(1) Pyruvate + Thiamin diphosphate => 2-(alpha-Hydroxyethyl)thiamine diphosphate. Pyruvate + Thiamin diphosphate <=> 2-(alpha-Hydroxyethyl)thiamine diphosphate + CO2 (R00014, EC 1.2.4.1). Catalysed by pyruvate dehydrogenase E1 component subunit alpha: PDHA1 (465525), PDHA2 (471255); pyruvate dehydrogenase E1 component subunit beta: PDHB (470832).
(2) 2-(alpha-Hydroxyethyl)thiamine diphosphate + Enzyme N6-(lipoyl)lysine <=> [Dihydrolipoyllysine-residue acetyltransferase] S-acetyldihydrolipoyllysine + Thiamin diphosphate (R03270, EC 1.2.4.1). Catalysed by pyruvate dehydrogenase E1 component subunit alpha: PDHA1, PDHA2; pyruvate dehydrogenase E1 component subunit beta: PDHB.
(3) [Dihydrolipoyllysine-residue acetyltransferase] S-acetyldihydrolipoyllysine <=> Acetyl-CoA + Enzyme N6-(dihydrolipoyl)lysine. Acetyl-CoA + Enzyme N6-(dihydrolipoyl)lysine <=> CoA + [Dihydrolipoyllysine-residue acetyltransferase] S-acetyldihydrolipoyllysine (R02569, EC 2.3.1.12). Catalysed by pyruvate dehydrogenase E2 component (dihydrolipoyllysine-residue acetyltransferase): DLAT (466780).
Alternative to steps 1-3: Pyruvate => Acetyl-CoA. Pyruvate + CoA + NAD+ <=> Acetyl-CoA + CO2 + NADH + H+ (R00209, EC 1.2.1.104). Catalysed by pyruvate dehydrogenase E1 component subunit alpha: PDHA1, PDHA2; pyruvate dehydrogenase E1 component subunit beta: PDHB; dihydrolipoyl dehydrogenase: DLD (463861); pyruvate dehydrogenase E2 component (dihydrolipoyllysine-residue acetyltransferase): DLAT.
(4) Enzyme N6-(dihydrolipoyl)lysine <=> Enzyme N6-(lipoyl)lysine. Enzyme N6-(dihydrolipoyl)lysine + NAD+ <=> Enzyme N6-(lipoyl)lysine + NADH + H+ (R07618, EC 1.8.1.4). Catalysed by dihydrolipoyl dehydrogenase: DLD.

Further reactions
alpha-D-Glucose <=> beta-D-Glucose (R01602, EC 5.1.3.3). Catalysed by aldose 1-epimerase: GALM (459166).
beta-D-Glucose => beta-D-Glucose 6-phosphate. ATP + beta-D-Glucose <=> ADP + beta-D-Glucose 6-phosphate (R01600, EC 2.7.1.1, 2.7.1.2). Catalysed by hexokinase: 100614100, HKDC1, HK1, HK3, HK2; glucokinase: GCK.
beta-D-Glucose <=> beta-D-Glucose 6-phosphate. beta-D-Glucose + ADP <=> beta-D-Glucose 6-phosphate + AMP (R09086, EC 2.7.1.147). Catalysed by ADP-dependent glucokinase: ADPGK.
alpha-D-Glucose 6-phosphate => alpha-D-Glucose. alpha-D-Glucose 6-phosphate + H2O <=> alpha-D-Glucose + Orthophosphate (R01788, EC 3.1.3.9). Catalysed by glucose-6-phosphatase: G6PC1 (454703), G6PC3 (454720), G6PC2 (741431).
alpha-D-Glucose 6-phosphate <=> beta-D-Glucose 6-phosphate (R02739, EC 5.3.1.9). Catalysed by glucose-6-phosphate isomerase: GPI.
alpha-D-Glucose 6-phosphate <=> beta-D-Fructose 6-phosphate (R02740, EC 5.3.1.9). Catalysed by glucose-6-phosphate isomerase: GPI.
3-Phospho-D-glyceroyl phosphate <=> 2,3-Bisphospho-D-glycerate (R01662, EC 5.4.2.4). Catalysed by bisphosphoglycerate/phosphoglycerate mutase: BPGM.
2,3-Bisphospho-D-glycerate <=> 3-Phospho-D-glycerate. 2,3-Bisphospho-D-glycerate + Protein histidine <=> 3-Phospho-D-glycerate + Protein N(tau)-phospho-L-histidine (R01516, EC 5.4.2.11). Catalysed by bisphosphoglycerate/phosphoglycerate mutase: BPGM.
2,3-Bisphospho-D-glycerate => 2-Phospho-D-glycerate. 2,3-Bisphospho-D-glycerate + H2O <=> 2-Phospho-D-glycerate + Orthophosphate (R09532, EC 3.1.3.80). Catalysed by multiple inositol-polyphosphate phosphatase / 2,3-bisphosphoglycerate 3-phosphatase: MINPP1 (450579).
Acetate => Acetyl-CoA. ATP + Acetate + CoA <=> AMP + Diphosphate + Acetyl-CoA (R00235, EC 6.2.1.1). Catalysed by acetyl-CoA synthetase: ACSS2 (458441), ACSS1 (469905).
Acetaldehyde <=> Acetate. Acetaldehyde + NAD+ + H2O <=> Acetate + NADH + H+ (R00710, EC 1.2.1.3). Catalysed by aldehyde dehydrogenase (NAD+): ALDH2 (107967644), ALDH1B1 (464931); aldehyde dehydrogenase family 9 member A1: ALDH9A1 (457478); aldehyde dehydrogenase family 7 member A1: ALDH7A1 (462033).
Acetaldehyde <=> Acetate. Acetaldehyde + NADP+ + H2O <=> Acetate + NADPH + H+ (R00711, EC 1.2.1.5). Catalysed by aldehyde dehydrogenase (NAD(P)+): ALDH3B2 (466685), ALDH3A1 (468186), ALDH3B1 (747335).
(S)-Lactate <=> Pyruvate. (S)-Lactate + NAD+ <=> Pyruvate + NADH + H+ (R00703, EC 1.1.1.27). Catalysed by L-lactate dehydrogenase: LDHA (451063), LDHC (451064), 464999, LDHB (465337), LDHAL6A (466460), LDHAL6B (747141).
Ethanol <=> Acetaldehyde. Ethanol + NADP+ <=> Acetaldehyde + NADPH + H+ (R00746, EC 1.1.1.2). Catalysed by alcohol dehydrogenase (NADP+): AKR1A1 (741418).
Ethanol <=> Acetaldehyde. Ethanol + NAD+ <=> Acetaldehyde + NADH + H+ (R00754, EC 1.1.1.1). Catalysed by S-(hydroxymethyl)glutathione dehydrogenase / alcohol dehydrogenase: 100610180, 129144434, 129144437, ADH5 (743928); alcohol dehydrogenase 1/7: ADH1B (461396), ADH7 (471257), ADH1A (744064), ADH1C (744176); alcohol dehydrogenase 6: ADH6 (461395); alcohol dehydrogenase 4: ADH4 (461394).
D-Glucose 1-phosphate <=> alpha-D-Glucose 6-phosphate (R00959, EC 5.4.2.2). Catalysed by phosphoglucomutase: PGM1 (456908); phosphoglucomutase / phosphopentomutase: PGM2 (461162).

Compounds on the reference map, across all species
Pyruvate; Acetyl-CoA; D-Glucose; Acetate; Oxaloacetate; Thiamin diphosphate; Phosphoenolpyruvate; Acetaldehyde; D-Fructose 6-phosphate; D-Glucose 1-phosphate; Glycerone phosphate; D-Glyceraldehyde 3-phosphate; (S)-Lactate; 3-Phospho-D-glycerate; beta-D-Glucose; 3-Phospho-D-glyceroyl phosphate; alpha-D-Glucose; D-Fructose 1,6-bisphosphate; Ethanol; 2-Phospho-D-glycerate; alpha-D-Glucose 6-phosphate; 2,3-Bisphospho-D-glycerate; beta-D-Glucose 6-phosphate; Salicin; 2-(alpha-Hydroxyethyl)thiamine diphosphate; Arbutin; Arbutin 6-phosphate; Salicin 6-phosphate; Enzyme N6-(lipoyl)lysine; Enzyme N6-(dihydrolipoyl)lysine; [Dihydrolipoyllysine-residue acetyltransferase] S-acetyldihydrolipoyllysine

Modules complete in this genome
Glycolysis, core module involving three-carbon compounds (M00002)
Gluconeogenesis, oxaloacetate => fructose-6P (M00003)
Glycolysis (Embden-Meyerhof pathway), glucose => pyruvate (M00001)
Pyruvate oxidation, pyruvate => acetyl-CoA (M00307)

Related pathways
Citrate cycle (TCA cycle); Pentose phosphate pathway; Starch and sucrose metabolism; Pyruvate metabolism; Propanoate metabolism

References
Nishizuka Y (ed). [Metabolic Maps] (In Japanese) Tokyo Kagaku Dojin (1980)
Nishizuka Y et al. [Cellular Functions and Metabolic Maps] (In Japanese) Tokyo Kagaku Dojin (1997)
Michal G. Biochemical Pathways Wiley (1999)
